MapMan bin: Protein homeostasis > ubiquitin-proteasome system > N-degron pathways > Arg/N-degron pathway > N-terminal modification > arginyl-tRNA-protein transferase (ATE)
Species: Glycine max
Database: MapMan bin assignment (MapMan store resource 533)
Identifier: 19.2.1.2.1.2
Parent bin: Protein homeostasis > ubiquitin-proteasome system > N-degron pathways > Arg/N-degron pathway > N-terminal modification

Genes assigned to this bin (2):
- LOC100780234 (arginyl-tRNA--protein transferase 2)
- LOC100793546 (arginyl-tRNA--protein transferase 2)
